Organism: Digitaria exilis
Source: MapMan bin assignment (PLAZA 5.0)

Genes assigned to this bin (2):
- Dexi6A01G0012510
- Dexi6B01G0010700

MapMan bin: Vesicle trafficking > post-Golgi trafficking > vesicle tethering > Golgin-mediated tethering > golgin (GC3/GC4)
Identifier: 22.3.4.10.5
Parent bin: Vesicle trafficking > post-Golgi trafficking > vesicle tethering > Golgin-mediated tethering
